Phenylalanine metabolism - Erythrobacter sp. THAF29
KEGG pathway erf00360
Organism: Erythrobacter sp. THAF29 (Prokaryotes > Bacteria > Alphaproteobacteria > Erythrobacter)
The steps and any description are KEGG's general ones. This genome's genes are matched to them by orthology.
Class: Metabolism > Amino acid metabolism

Reactions:
- trans-Cinnamate => cis-3-(3-Carboxyethenyl)-3,5-cyclohexadiene-1,2-diol. trans-Cinnamate + Oxygen + NADH + H+ <=> cis-3-(3-Carboxyethenyl)-3,5-cyclohexadiene-1,2-diol + NAD+ (R06783, EC 1.14.12.19). Catalysed by 3-phenylpropionate/trans-cinnamate dioxygenase ferredoxin reductase component: fdr (FIU90_02990).
- 2-Hydroxy-2,4-pentadienoate => 4-Hydroxy-2-oxopentanoate. 2-Hydroxy-2,4-pentadienoate + H2O <=> 4-Hydroxy-2-oxopentanoate (R02601, EC 4.2.1.80). Catalysed by 2-keto-4-pentenoate hydratase: FIU90_13145.
- 2-(1,2-Epoxy-1,2-dihydrophenyl)acetyl-CoA <=> 2-Oxepin-2(3H)-ylideneacetyl-CoA (R09837, EC 5.3.3.18). Catalysed by 2-(1,2-epoxy-1,2-dihydrophenyl)acetyl-CoA isomerase: paaG (FIU90_08840).
- 3-Oxo-5,6-dehydrosuberyl-CoA => 5-Carboxy-2-pentenoyl-CoA. 3-Oxo-5,6-dehydrosuberyl-CoA + CoA <=> 5-Carboxy-2-pentenoyl-CoA + Acetyl-CoA (R09839, EC 2.3.1.223). Catalysed by 2-(1,2-epoxy-1,2-dihydrophenyl)acetyl-CoA isomerase: paaG.
- 5-Carboxy-2-pentenoyl-CoA => (3S)-3-Hydroxyadipyl-CoA. 5-Carboxy-2-pentenoyl-CoA + H2O <=> (3S)-3-Hydroxyadipyl-CoA (R06942, EC 4.2.1.17). Catalysed by enoyl-CoA hydratase: echA6 (FIU90_14910).
- (3S)-3-Hydroxyadipyl-CoA => 3-Oxoadipyl-CoA. (3S)-3-Hydroxyadipyl-CoA + NAD+ <=> 3-Oxoadipyl-CoA + NADH + H+ (R06941, EC 1.1.1.157). Catalysed by 3-hydroxybutyryl-CoA dehydrogenase: mmgB (FIU90_01025).
- Phenylpropanoate => cis-3-(Carboxy-ethyl)-3,5-cyclo-hexadiene-1,2-diol. Phenylpropanoate + Oxygen + NADH + H+ <=> cis-3-(Carboxy-ethyl)-3,5-cyclo-hexadiene-1,2-diol + NAD+ (R06782, EC 1.14.12.19). Catalysed by 3-phenylpropionate/trans-cinnamate dioxygenase ferredoxin reductase component: fdr.
- Phenylpyruvate <=> L-Phenylalanine. L-Phenylalanine + 2-Oxoglutarate <=> Phenylpyruvate + L-Glutamate (R00694, EC 2.6.1.57, 2.6.1.9). Catalysed by histidinol-phosphate aminotransferase: hisC2 (FIU90_04165); aromatic-amino-acid transaminase: aspC (FIU90_04685).
- D-Phenylalanine => Phenylpyruvate. D-Phenylalanine + H2O + Quinone <=> Phenylpyruvate + Ammonia + Hydroquinone (R01374, EC 1.4.5.1). Catalysed by D-amino-acid dehydrogenase: dadA (FIU90_04645).
- Phenylpyruvate => 2-Hydroxyphenylacetate. Phenylpyruvate + Oxygen <=> 2-Hydroxyphenylacetate + CO2 (R01372, EC 1.13.11.27). Catalysed by 4-hydroxyphenylpyruvate dioxygenase: hpd (FIU90_04520).
- 2-Phenylacetamide => Phenylacetic acid. 2-Phenylacetamide + H2O <=> Phenylacetic acid + Ammonia (R02540, EC 3.5.1.4). Catalysed by amidase: amdA (FIU90_05290), gatA2 (FIU90_11905).
- L-Phenylalanine => 2-Phenylacetamide. L-Phenylalanine + Oxygen <=> 2-Phenylacetamide + CO2 (R00698, EC 1.11.1.21). Catalysed by catalase-peroxidase: katG (FIU90_15505).
- L-Phenylalanine => L-Tyrosine. Tetrahydrobiopterin + L-Phenylalanine + Oxygen <=> Dihydrobiopterin + L-Tyrosine + H2O (R01795, EC 1.14.16.1). Catalysed by phenylalanine-4-hydroxylase: phhA (FIU90_03285).
